Organism: Populus trichocarpa
Source: MapMan bin assignment (PLAZA 5.0)

Genes assigned to this bin (3):
- LOC7485618 (eukaryotic translation initiation factor 3 subunit C)
- LOC7488054 (eukaryotic translation initiation factor 3 subunit C)
- LOC7496901 (eukaryotic translation initiation factor 3 subunit C)

MapMan bin: Protein biosynthesis > translation initiation > Pre-Initiation Complex (PIC) module > eIF3 mRNA-to-PIC binding complex > component eIF3c
Identifier: 17.4.1.3.3
Parent bin: Protein biosynthesis > translation initiation > Pre-Initiation Complex (PIC) module > eIF3 mRNA-to-PIC binding complex
